A KEGG organism pathway
Organism: Herbaspirillum frisingense (Prokaryotes > Bacteria > Betaproteobacteria > Herbaspirillum)
Derived from the reference map by orthology, which does not show that the pathway is active here.

[Reaction sequence 1 (genes listed for only part of it)]
(1) L-Glutamate => 4-Aminobutanoate. Reaction R00261. No gene is listed for this step.
(2) 4-Aminobutanoate <=> Succinate semialdehyde. 4-Aminobutanoate + 2-Oxoglutarate <=> Succinate semialdehyde + L-Glutamate (R01648, EC 2.6.1.19). Catalysed by 4-aminobutyrate aminotransferase: G5S34_05405.
(3) Succinate semialdehyde => Succinate. Succinate semialdehyde + NAD+ + H2O <=> Succinate + NADH + H+ (R00713, EC 1.2.1.16). Catalysed by succinate-semialdehyde dehydrogenase / glutarate-semialdehyde dehydrogenase: gabD (G5S34_05380), G5S34_05610, G5S34_07555, G5S34_12475, G5S34_14750. Alternatively: Succinate semialdehyde + NADP+ + H2O <=> Succinate + NADPH + H+ (R00714, EC 1.2.1.16, 1.2.1.79). Catalysed by succinate-semialdehyde dehydrogenase / glutarate-semialdehyde dehydrogenase: gabD, G5S34_05610, G5S34_07555, G5S34_12475, G5S34_14750.

[Reaction sequence 2 (genes listed for only part of it)]
(1) Acetyl-CoA <=> Acetoacetyl-CoA. 2 Acetyl-CoA <=> CoA + Acetoacetyl-CoA (R00238, EC 2.3.1.9). Catalysed by acetyl-CoA C-acetyltransferase: G5S34_01035, G5S34_18525, G5S34_20850, G5S34_21760.
(2) Acetoacetyl-CoA + Acetyl-CoA => (S)-3-Hydroxy-3-methylglutaryl-CoA. Reaction R01978. No gene is listed for this step.
(3) (S)-3-Hydroxy-3-methylglutaryl-CoA => Acetoacetate + Acetyl-CoA. (S)-3-Hydroxy-3-methylglutaryl-CoA <=> Acetyl-CoA + Acetoacetate (R01360, EC 4.1.3.4). Catalysed by hydroxymethylglutaryl-CoA lyase: G5S34_07975, G5S34_24570.
(4) Acetoacetate <=> (R)-3-Hydroxybutanoate. (R)-3-Hydroxybutanoate + NAD+ <=> Acetoacetate + NADH + H+ (R01361, EC 1.1.1.30). Catalysed by 3-hydroxybutyrate dehydrogenase: G5S34_06385.
(5) From the product of step 3: Acetoacetate => Acetone. Reaction R01366. No gene is listed for this step.

[Further reactions]
  Acetoacetate <=> Acetoacetyl-CoA. Succinyl-CoA + Acetoacetate <=> Succinate + Acetoacetyl-CoA (R00410, EC 2.8.3.5). Catalysed by 3-oxoacid CoA-transferase subunit A: G5S34_24280; 3-oxoacid CoA-transferase subunit B: G5S34_24275.
  Succinate <=> Fumarate. Quinone + Succinate <=> Hydroquinone + Fumarate (R02164, EC 1.3.5.1). Catalysed by succinate dehydrogenase flavoprotein subunit: G5S34_15900; succinate dehydrogenase iron-sulfur subunit: G5S34_15895; succinate dehydrogenase cytochrome b subunit: sdhC (G5S34_15910); succinate dehydrogenase membrane anchor subunit: sdhD (G5S34_15905).
  (R)-Malate <=> Pyruvate. (R)-Malate + NAD+ <=> Pyruvate + CO2 + NADH + H+ (R00215, EC 1.1.1.83). Catalysed by tartrate dehydrogenase/decarboxylase / D-malate dehydrogenase: G5S34_08160, G5S34_12695.
  Pyruvate => (S)-2-Acetolactate. (S)-2-Acetolactate + CO2 <=> 2 Pyruvate (R00226, EC 2.2.1.6). Catalysed by acetolactate synthase I/II/III large subunit: G5S34_01330, G5S34_07785, G5S34_09585, G5S34_23490; acetolactate synthase I/III small subunit: ilvN (G5S34_09590).
  Diacetyl => (S)-Acetoin. Diacetyl + NADH + H+ <=> (S)-Acetoin + NAD+ (R09078, EC 1.1.1.304). Catalysed by meso-butanediol dehydrogenase / (S,S)-butanediol dehydrogenase / diacetyl reductase: G5S34_13190.
  (S)-Acetoin <=> (S,S)-Butane-2,3-diol. (S,S)-Butane-2,3-diol + NAD+ <=> (S)-Acetoin + NADH + H+ (R03707, EC 1.1.1.76). Catalysed by meso-butanediol dehydrogenase / (S,S)-butanediol dehydrogenase / diacetyl reductase: G5S34_13190.
  Crotonoyl-CoA <=> (S)-3-Hydroxybutanoyl-CoA. (S)-3-Hydroxybutanoyl-CoA <=> Crotonoyl-CoA + H2O (R03026, EC 4.2.1.17). Catalysed by enoyl-CoA hydratase: G5S34_22180, G5S34_21200, G5S34_04790.
  (S)-3-Hydroxybutanoyl-CoA <=> Acetoacetyl-CoA. (S)-3-Hydroxybutanoyl-CoA + NAD+ <=> Acetoacetyl-CoA + NADH + H+ (R01975, EC 1.1.1.35). Catalysed by 3-hydroxyacyl-CoA dehydrogenase: G5S34_01110.
  (S)-3-Hydroxybutanoyl-CoA <=> Acetoacetyl-CoA. (S)-3-Hydroxybutanoyl-CoA + NADP+ <=> Acetoacetyl-CoA + NADPH + H+ (R01976, EC 1.1.1.157). Catalysed by 3-hydroxybutyryl-CoA dehydrogenase: G5S34_04795, G5S34_22160.
  (R)-3-Hydroxybutanoyl-CoA <=> Acetoacetyl-CoA. (R)-3-Hydroxybutanoyl-CoA + NADP+ <=> Acetoacetyl-CoA + NADPH + H+ (R01977, EC 1.1.1.36). Catalysed by acetoacetyl-CoA reductase: G5S34_16020.
  (R)-3-Hydroxybutanoyl-CoA <=> Poly-beta-hydroxybutyrate. n (R)-3-Hydroxybutanoyl-CoA <=> Poly-beta-hydroxybutyrate + n CoA (R04254, EC 2.3.1.304). Catalysed by poly[(R)-3-hydroxyalkanoate] polymerase subunit PhaC: phaC (G5S34_16025); poly[(R)-3-hydroxyalkanoate] polymerase subunit PhaE: G5S34_13840.
  Poly-beta-hydroxybutyrate <=> (R)-3-((R)-3-Hydroxybutanoyloxy)butanoate. Poly-beta-hydroxybutyrate + H2O <=> Poly[(R)-3-hydroxybutanoate]x + (R)-3-((R)-3-Hydroxybutanoyloxy)butanoate (R05118, EC 3.1.1.75). Catalysed by poly(3-hydroxybutyrate) depolymerase: G5S34_03420, G5S34_09035.
  4-Hydroxybutanoic acid <=> Succinate semialdehyde. 4-Hydroxybutanoic acid + NAD+ <=> Succinate semialdehyde + NADH + H+ (R01644, EC 1.1.1.61). Catalysed by 4-hydroxybutyrate dehydrogenase: G5S34_00730.
  Maleic acid <=> Fumarate (R01087, EC 5.2.1.1). Catalysed by maleate isomerase: G5S34_06830, G5S34_07610.
  Succinyl-CoA <=> Succinate. Succinyl-CoA + Acetate <=> Acetyl-CoA + Succinate (R10343, EC 2.8.3.18). Catalysed by succinyl-CoA:acetate CoA-transferase: G5S34_00195.
  meso-2,3-Butanediol <=> (R)-Acetoin. meso-2,3-Butanediol + NAD+ <=> (R)-Acetoin + NADH + H+ (R10505, EC 1.1.1.-). Catalysed by meso-butanediol dehydrogenase / (S,S)-butanediol dehydrogenase / diacetyl reductase: G5S34_13190.

The pathway described above: Butanoate metabolism - Herbaspirillum frisingense
KEGG pathway hfr00650
Class: Metabolism > Carbohydrate metabolism
